Arginine and proline metabolism - Bartonella australis
KEGG pathway baus00330
Organism: Bartonella australis (Prokaryotes > Bacteria > Alphaproteobacteria > Bartonella)
Projected from a reference pathway through KEGG orthologs, so not all of it need apply to this organism.
Class: Metabolism > Amino acid metabolism

[Proline biosynthesis, glutamate => proline (module M00015, complete in this genome)]
(1) L-Glutamate => L-Glutamyl 5-phosphate. ATP + L-Glutamate <=> ADP + L-Glutamyl 5-phosphate (R00239, EC 2.7.2.11). Catalysed by glutamate 5-kinase: proB (BAnh1_02850).
(2) L-Glutamyl 5-phosphate => L-Glutamate 5-semialdehyde. L-Glutamate 5-semialdehyde + Orthophosphate + NADP+ <=> L-Glutamyl 5-phosphate + NADPH + H+ (R03313, EC 1.2.1.41). Catalysed by glutamate-5-semialdehyde dehydrogenase: proA (BAnh1_02860).
(3) L-Glutamate 5-semialdehyde <=> (S)-1-Pyrroline-5-carboxylate. L-Glutamate 5-semialdehyde <=> (S)-1-Pyrroline-5-carboxylate + H2O (R03314). Non-enzymatic.
(4) (S)-1-Pyrroline-5-carboxylate <=> L-Proline. L-Proline + NADP+ <=> (S)-1-Pyrroline-5-carboxylate + NADPH + H+ (R01251, EC 1.5.1.2). Catalysed by pyrroline-5-carboxylate reductase: proC (BAnh1_09240).

[Further reactions]
* N4-Acetylaminobutanal => 4-Acetamidobutanoate. N4-Acetylaminobutanal + NAD+ + H2O <=> 4-Acetamidobutanoate + NADH + H+ (R05050, EC 1.2.1.3). Catalysed by aldehyde dehydrogenase (NAD+): aldA (BAnh1_02110).
* gamma-L-Glutamylputrescine => gamma-Glutamyl-gamma-aminobutyraldehyde. gamma-L-Glutamylputrescine + H2O + Oxygen <=> gamma-Glutamyl-gamma-aminobutyraldehyde + Ammonia + Hydrogen peroxide (R07415, EC 1.4.3.-). Catalysed by gamma-glutamylputrescine oxidase: BAnh1_02160.
* (S)-1-Pyrroline-5-carboxylate <=> L-Proline. L-Proline + NAD+ <=> (S)-1-Pyrroline-5-carboxylate + NADH + H+ (R01248, EC 1.5.1.2). Catalysed by pyrroline-5-carboxylate reductase: proC.
* L-Ornithine => Putrescine. L-Ornithine <=> Putrescine + CO2 (R00670, EC 4.1.1.17). Catalysed by ornithine decarboxylase: speF (BAnh1_10040).
* 4-Aminobutyraldehyde => 4-Aminobutanoate. 4-Aminobutyraldehyde + NADP+ + H2O <=> 4-Aminobutanoate + NADPH + H+ (R01986, EC 1.2.1.3). Catalysed by aldehyde dehydrogenase (NAD+): aldA.
* 4-Aminobutyraldehyde => 4-Aminobutanoate. 4-Aminobutyraldehyde + NAD+ + H2O <=> 4-Aminobutanoate + NADH + H+ (R02549, EC 1.2.1.3). Catalysed by aldehyde dehydrogenase (NAD+): aldA.
* Carboxyspermidine => Spermidine. Carboxyspermidine <=> Spermidine + CO2 (R09081, EC 4.1.1.96). Catalysed by carboxynorspermidine decarboxylase: nspC (BAnh1_12710).
* Creatinine <=> Creatine. Creatinine + H2O <=> Creatine (R01884, EC 3.5.2.10). Catalysed by creatinine amidohydrolase: BAnh1_10200.
* L-1-Pyrroline-3-hydroxy-5-carboxylate => Hydroxyproline. Hydroxyproline + NAD+ <=> L-1-Pyrroline-3-hydroxy-5-carboxylate + NADH + H+ (R03291, EC 1.5.1.2). Catalysed by pyrroline-5-carboxylate reductase: proC.
* L-1-Pyrroline-3-hydroxy-5-carboxylate => Hydroxyproline. Hydroxyproline + NADP+ <=> L-1-Pyrroline-3-hydroxy-5-carboxylate + NADPH + H+ (R03293, EC 1.5.1.2). Catalysed by pyrroline-5-carboxylate reductase: proC.
* L-erythro-4-Hydroxyglutamate => (4R)-4-Hydroxy-2-oxoglutarate. L-erythro-4-Hydroxyglutamate + 2-Oxoglutarate <=> (4R)-4-Hydroxy-2-oxoglutarate + L-Glutamate (R05052, EC 2.6.1.1). Catalysed by aspartate aminotransferase: aatA (BAnh1_08680).
* Carboxynorspermidine => Norspermidine. Carboxynorspermidine <=> Norspermidine + CO2 (R09082, EC 4.1.1.96). Catalysed by carboxynorspermidine decarboxylase: nspC.

[Modules complete in this genome]
* Proline biosynthesis, glutamate => proline (M00015)
